EXC-STARCH-N27 in Paragemmobacter aquarius
Subsystem of Gemmobacter-aquarius (paromita98/RECONSTRUCTION-OF-GENOME-SCALE-METABOLIC-MODEL), a genome-scale metabolic model of Paragemmobacter aquarius. It holds 14 reactions and 28 genes.

1. ATP phosphohydrolase (protein-secreting), EC 7.1.2.2, 3.6.3.14
   H2O + ATP => Phosphate + H+ + ADP  (cytosol)
   Genes: NZ_CP028918_1_3313192_3311657 or NZ_CP028918_1_2330480_2329434 or NZ_CP028918_1_2376859_2375867 or NZ_CP028918_1_2503734_2502805 or NZ_CP028918_1_2524632_2525717 or NZ_CP028918_1_469395_470141 or NZ_CP028918_1_719633_720517 or NZ_CP028919_1_178914_180533
   KEGG R00086; MetaNetX MNXR96131

2. ATP phosphohydrolase (disaccharide-importing), EC 3.6.3.18, 7.5.2.2
   H2O [cytosol] + ATP [cytosol] + Amylotriose [extracellular space] => Phosphate [cytosol] + H+ [cytosol] + ADP [cytosol] + Amylotriose [cytosol]
   Genes: NZ_CP028918_1_124405_123401 or NZ_CP028918_1_1570775_1571758 or NZ_CP028918_1_1683919_1684977 or NZ_CP028918_1_1782586_1781633 or NZ_CP028918_1_2153073_2152084 or NZ_CP028918_1_220423_221388 or NZ_CP028918_1_2330486_2329617 or NZ_CP028918_1_2503734_2502805 or NZ_CP028918_1_2524632_2525675 or NZ_CP028918_1_3461296_3460301 or NZ_CP028918_1_719633_720517 or NZ_CP028918_1_823849_822833 or NZ_CP028918_1_862642_861716 or NZ_CP028918_1_989160_990215 or NZ_CP028918_1_996912_997970
   MetaNetX MNXR101358

3. alpha-amylase, EC 3.2.1.1
   Starch <=> Dextrin  (cytosol)
   Genes: NZ_CP028918_1_1682266_1683822 or NZ_CP028918_1_208434_210008

4. alpha or beta glcosidase (acting on maltotridecaose), EC 3.2.1.1
   Maltotridecaose-e0 + 6 H2O => D-Glucose + 6 Maltose  (extracellular space)
   Genes: NZ_CP028918_1_1682266_1683822 or NZ_CP028918_1_208434_210008

5. Maltose-ABC transport, EC 3.6.3.18, 3.6.3.19, 3.A.1.1.-
   H2O [cytosol] + ATP [cytosol] + Maltose [extracellular space] => Phosphate [cytosol] + H+ [cytosol] + Maltose [cytosol] + ADP [cytosol]
   Genes: NZ_CP028918_1_1570775_1571758 or NZ_CP028918_1_1678277_1679542 or NZ_CP028918_1_1683919_1684977 or NZ_CP028918_1_1782586_1781633 or NZ_CP028918_1_1979258_1981066 or NZ_CP028918_1_2153073_2152084 or NZ_CP028918_1_220423_221388 or NZ_CP028918_1_2330480_2329434 or NZ_CP028918_1_2503734_2502805 or NZ_CP028918_1_2524632_2525717 or NZ_CP028918_1_3461296_3460301 or NZ_CP028918_1_719633_720517 or NZ_CP028918_1_823855_822809 or NZ_CP028918_1_862642_861716 or NZ_CP028918_1_989160_990215 or NZ_CP028918_1_993673_994983 or NZ_CP028918_1_996912_997904
   MetaNetX MNXR101362

6. alpha or beta glcosidase (acting on maltooctaose), EC 3.2.1.1
   3 H2O + Maltooctaose-e0 => 4 Maltose  (extracellular space)
   Genes: NZ_CP028918_1_1682266_1683822 or NZ_CP028918_1_208434_210008

7. alpha or beta glcosidase (acting on maltohexose), EC 3.2.1.1
   2 H2O + Maltohexaose-e0 => 3 Maltose  (extracellular space)
   Genes: NZ_CP028918_1_1682266_1683822 or NZ_CP028918_1_208434_210008

8. alpha or beta glcosidase (acting on maltoundecaose), EC 3.2.1.1
   5 H2O + Maltoundecaose-e0 => D-Glucose + 5 Maltose  (extracellular space)
   Genes: NZ_CP028918_1_1682266_1683822 or NZ_CP028918_1_208434_210008

9. gamma-amylase (exo, acting on n=27 starch), EC 3.2.1.3
   26 H2O + starch (n=27, 3xalpha1-6, 23xalpha1-4)-e0 => 27 D-Glucose  (extracellular space)

10. gamma-amylase (exo, acting on maltotridecaose), EC 3.2.1.3
   Maltotridecaose-e0 + 12 H2O => 13 D-Glucose  (extracellular space)

11. gamma-amylase (exo, acting on Maltoundecaose), EC 3.2.1.3
   10 H2O + Maltoundecaose-e0 => 11 D-Glucose  (extracellular space)

12. gamma-amylase (exo, acting on Maltooctaose), EC 3.2.1.3
   7 H2O + Maltooctaose-e0 => 8 D-Glucose  (extracellular space)

13. gamma-amylase (exo, acting on Maltohexaose), EC 3.2.1.3
   5 H2O + Maltohexaose-e0 => 6 D-Glucose  (extracellular space)

14. gamma-amylase (exo, acting on n=19 starch), EC 3.2.1.3
   18 H2O + starch (n=19, 3xalpha1-6, 15xalpha1-4)-e0 => 19 D-Glucose  (extracellular space)